CDP-diacylglycerol biosynthesis in Gossypium australe

Class: Phospholipid metabolism. Proteins placed by automatic annotation (unreviewed entries).

Sub-pathway: CDP-diacylglycerol from sn-glycerol 3-phosphate
Step 1 of 3: glycerol-3-phosphate 1-O-acyltransferase (EC 2.3.1.15). Genes: EPI10_003161 (A0A5B6UHP7), EPI10_015064 (A0A5B6VJQ8), EPI10_025955 (A0A5B6W459)
  sn-glycerol 3-phosphate + an acyl-CoA = a 1-acyl-sn-glycero-3-phosphate + CoA [RHEA:15325]
Step 2 of 3: 1-acylglycerol-3-phosphate O-acyltransferase (EC 2.3.1.51). Genes: EPI10_018346 (A0A5B6UD79), EPI10_000403 (A0A5B6V7U8), EPI10_001802 (A0A5B6VCJ3), EPI10_010379 (A0A5B6W4U4), EPI10_032343 (A0A5B6X451)
  a 1-acyl-sn-glycero-3-phosphate + an acyl-CoA = a 1,2-diacyl-sn-glycero-3-phosphate + CoA [RHEA:19709]
Step 3 of 3: phosphatidate cytidylyltransferase (EC 2.7.7.41). Genes: EPI10_013308 (A0A5B6UKW1), EPI10_002448 (A0A5B6VEG8), EPI10_017146 (A0A5B6VQX1), EPI10_019340 (A0A5B6WBH6), EPI10_032702 (A0A5B6X4A7)
  a 1,2-diacyl-sn-glycero-3-phosphate + CTP + H(+) = a CDP-1,2-diacyl-sn-glycerol + diphosphate [RHEA:16229]

Not placed at a step:
Other members. Genes: EPI10_003161 (A0A5B6UHL7), EPI10_027409 (A0A5B6URS5), EPI10_025788 (A0A5B6W1M3), EPI10_019340 (A0A5B6WA97), EPI10_032702 (A0A5B6X453)
